L-cysteine biosynthesis in Lentilactobacillus parafarraginis F0439

Class: Amino-acid biosynthesis. Proteins placed by automatic annotation (unreviewed entries).

Sub-pathway: L-cysteine from L-serine
Step 1 of 2: serine O-acetyltransferase (EC 2.3.1.30). Genes: HMPREF9103_03167 (G9ZTT2)
  L-serine + acetyl-CoA = O-acetyl-L-serine + CoA [RHEA:24560]
